A KEGG organism pathway
Organism: Rubripirellula lacrimiformis (Prokaryotes > Bacteria > Planctomycetota > Rubripirellula)
Projected from a reference pathway through KEGG orthologs, so not all of it need apply to this organism.
Only part of this genome's gene assignments is listed here.

Reactions:
- L-Tyrosine <=> 3-(4-Hydroxyphenyl)pyruvate. L-Tyrosine + 2-Oxoglutarate <=> 3-(4-Hydroxyphenyl)pyruvate + L-Glutamate (R00734, EC 2.6.1.1, 2.6.1.9). Catalysed by aspartate aminotransferase: aspC_2 (K227x_61110); histidinol-phosphate aminotransferase: hisC (K227x_09490).

Name of this pathway: Novobiocin biosynthesis - Rubripirellula lacrimiformis
KEGG pathway rlc00401
Class: Metabolism > Biosynthesis of other secondary metabolites
